# Gfi1
Organism: Mus musculus (translated from human by orthology)
Identifier: A0A0R4J292

Regulation collected from pathway and interaction resources:
Arih2 (E3 ubiquitin-protein ligase ARIH2) inhibits Gfi1 [Lit-BM-17, Wang; PMID 17646546]
Ets1 (Protein C-ets-1) inhibits Gfi1 [SIGNOR, Wang; PMID 17213822]
Gsk3b (Glycogen synthase kinase-3 beta) inhibits Gfi1 [PhosphoSite, SIGNOR; PMID 31289136]
Pou4f3 (POU domain, class 4, transcription factor 3) activates Gfi1 [SPIKE; PMID 15254021]
Prox1 (Prospero homeobox protein 1) inhibits Gfi1 [SPIKE; PMID 18652815]
Zbtb16 inhibits Gfi1 [SPIKE; PMID 19723763]
Gata2 (Endothelial transcription factor GATA-2) induces transcription of Gfi1 [ExTRI, NTNU.Curated, PAZAR, DoRothEA confidence D; PMID 20516218, 24014243]
Runx1 induces transcription of Gfi1 [ExTRI, NTNU.Curated; PMID 20516218, 24014243]
Spi1 (Transcription factor PU.1) induces transcription of Gfi1 [ENCODE-distal, ExTRI, NTNU.Curated; PMID 20516218, 21297973]
Tal1 (T-cell acute lymphocytic leukemia protein 1 homolog) induces transcription of Gfi1 [NTNU.Curated, PAZAR, DoRothEA confidence D; PMID 20516218, 21795385]
Cebpa (CCAAT/enhancer-binding protein alpha) induces transcription of Gfi1 [GEREDB, PAZAR, SIGNOR, DoRothEA confidence D; PMID 20924107]
Ebf1 (Transcription factor COE1) induces transcription of Gfi1 [ENCODE-distal, NTNU.Curated; PMID 24068669]
Egr2 (E3 SUMO-protein ligase EGR2) represses transcription of Gfi1 [SIGNOR; PMID 16923394]
Erg (Transcriptional regulator ERG) induces transcription of Gfi1 [ExTRI, NTNU.Curated; PMID 20516218]
Foxp3 (Forkhead box protein P3) regulates transcription of Gfi1 [HTRIdb; PMID 20554955]
Meis1 (Homeobox protein Meis1) induces transcription of Gfi1 [ExTRI, NTNU.Curated; PMID 20516218]
Nab2 (NGFI-A-binding protein 2) represses transcription of Gfi1 [SIGNOR; PMID 16923394]
Runx2 (Runt-related transcription factor 2) represses transcription of Gfi1 [GEREDB, NTNU.Curated; PMID 19179305]
Trim28 (Transcription intermediary factor 1-beta) regulates transcription of Gfi1 [PAZAR; PMID 17542650]
Zbtb16 induces transcription of Gfi1 [TRRUST, DoRothEA confidence D; PMID 19723763]
Binding partners, no direction known: Gm49486 [HPRD, SPIKE; PMID 16713569]; Hdac1 [InnateDB, SPIKE; PMID 16287849, 12874834]; Hdac2 [SPIKE; PMID 12874834]; Hdac3 [SPIKE; PMID 12874834]; Pias3 [HPRD, Lit-BM-17, SPIKE; PMID 11060035, 16713569]; Pias4 [HINT, InnateDB; PMID 17636019, 19506020]; Prdm5 [HINT, InnateDB; PMID 17636019, 19506020]; Runx1t1 [HPRD, SPIKE; PMID 12874834, 16713569]; Ube2i [HINT, InnateDB; PMID 17636019, 19506020]